TCA cycle, glyoxylate bypass in Pseudidiomarina andamanensis W-5T

Genome GCF_009734345.1 (Gammaproteobacteria); 2 of 2 orthologous groups present.

- AceA, Isocitrate lyase (COG2224; EC 4.1.3.1): D3795_RS05975 (WP_156267060.1, 445 aa)
  D-threo-isocitrate = glyoxylate + succinate
- AceB, Malate synthase (COG2225; EC 2.3.3.9): D3795_RS05970 (WP_156267059.1, 525 aa)
  glyoxylate + acetyl-CoA + H2O = (S)-malate + CoA + H(+)
